Pathway: Aminoacyl-tRNA biosynthesis - Paraglaciecola sp. T6c
KEGG pathway pat00970
Organism: Paraglaciecola sp. T6c (Prokaryotes > Bacteria > other Gammaproteobacteria > Paraglaciecola)
Projected from a reference pathway through KEGG orthologs, so not all of it need apply to this organism.
Class: Genetic Information Processing > Translation

Reactions:
- L-Tyrosine => L-Tyrosyl-tRNA(Tyr). ATP + L-Tyrosine + tRNA(Tyr) <=> AMP + Diphosphate + L-Tyrosyl-tRNA(Tyr) (R02918, EC 6.1.1.1). Catalysed by tyrosyl-tRNA synthetase: Patl_0514.
- L-Alanine => L-Alanyl-tRNA. ATP + L-Alanine + tRNA(Ala) <=> AMP + Diphosphate + L-Alanyl-tRNA (R03038, EC 6.1.1.7). Catalysed by alanyl-tRNA synthetase: Patl_3015.
- L-Arginine => L-Arginyl-tRNA(Arg). ATP + L-Arginine + tRNA(Arg) <=> AMP + Diphosphate + L-Arginyl-tRNA(Arg) (R03646, EC 6.1.1.19). Catalysed by arginyl-tRNA synthetase: Patl_1359.
- L-Asparagine => L-Asparaginyl-tRNA(Asn). ATP + L-Asparagine + tRNA(Asn) <=> AMP + Diphosphate + L-Asparaginyl-tRNA(Asn) (R03648, EC 6.1.1.22). Catalysed by asparaginyl-tRNA synthetase: Patl_1879.
- L-Cysteine => L-Cysteinyl-tRNA(Cys). ATP + L-Cysteine + tRNA(Cys) <=> AMP + Diphosphate + L-Cysteinyl-tRNA(Cys) (R03650, EC 6.1.1.16). Catalysed by cysteinyl-tRNA synthetase: Patl_1888.
- L-Glutamine => Glutaminyl-tRNA. ATP + L-Glutamine + tRNA(Gln) <=> AMP + Diphosphate + Glutaminyl-tRNA (R03652, EC 6.1.1.18). Catalysed by glutaminyl-tRNA synthetase: Patl_2184.
- Glycine => Glycyl-tRNA(Gly). ATP + Glycine + tRNA(Gly) <=> AMP + Diphosphate + Glycyl-tRNA(Gly) (R03654, EC 6.1.1.14). Catalysed by glycyl-tRNA synthetase alpha chain: Patl_0009; glycyl-tRNA synthetase beta chain: Patl_0008.
- L-Histidine => L-Histidyl-tRNA(His). ATP + L-Histidine + tRNA(His) <=> AMP + Diphosphate + L-Histidyl-tRNA(His) (R03655, EC 6.1.1.21). Catalysed by histidyl-tRNA synthetase: Patl_3125.
- L-Isoleucine => L-Isoleucyl-tRNA(Ile). ATP + L-Isoleucine + tRNA(Ile) <=> AMP + Diphosphate + L-Isoleucyl-tRNA(Ile) (R03656, EC 6.1.1.5). Catalysed by isoleucyl-tRNA synthetase: Patl_3178.
- L-Leucine => L-Leucyl-tRNA. ATP + L-Leucine + tRNA(Leu) <=> AMP + Diphosphate + L-Leucyl-tRNA (R03657, EC 6.1.1.4). Catalysed by leucyl-tRNA synthetase: Patl_1566.
- L-Lysine => L-Lysyl-tRNA. ATP + L-Lysine + tRNA(Lys) <=> AMP + Diphosphate + L-Lysyl-tRNA (R03658, EC 6.1.1.6). Catalysed by lysyl-tRNA synthetase, class II: Patl_1361.
- L-Methionine => L-Methionyl-tRNA. ATP + L-Methionine + tRNA(Met) <=> AMP + Diphosphate + L-Methionyl-tRNA (R03659, EC 6.1.1.10). Catalysed by methionyl-tRNA synthetase: Patl_1897.
- L-Methionyl-tRNA + 10-Formyltetrahydrofolate <=> Tetrahydrofolate + N-Formylmethionyl-tRNA (R03940, EC 2.1.2.9). Catalysed by methionyl-tRNA formyltransferase: Patl_0022.
- L-Phenylalanine => L-Phenylalanyl-tRNA(Phe). ATP + L-Phenylalanine + tRNA(Phe) <=> AMP + Diphosphate + L-Phenylalanyl-tRNA(Phe) (R03660, EC 6.1.1.20). Catalysed by phenylalanyl-tRNA synthetase alpha chain: Patl_2495; phenylalanyl-tRNA synthetase beta chain: Patl_2494.
- L-Proline => L-Prolyl-tRNA(Pro). ATP + L-Proline + tRNA(Pro) <=> AMP + Diphosphate + L-Prolyl-tRNA(Pro) (R03661, EC 6.1.1.15). Catalysed by prolyl-tRNA synthetase: Patl_1276.
- L-Serine => L-Seryl-tRNA(Ser). ATP + L-Serine + tRNA(Ser) <=> AMP + Diphosphate + L-Seryl-tRNA(Ser) (R03662, EC 6.1.1.11). Catalysed by seryl-tRNA synthetase: Patl_2456.
- L-Threonine => L-Threonyl-tRNA(Thr). ATP + L-Threonine + tRNA(Thr) <=> AMP + Diphosphate + L-Threonyl-tRNA(Thr) (R03663, EC 6.1.1.3). Catalysed by threonyl-tRNA synthetase: Patl_2499.
- L-Tryptophan => L-Tryptophanyl-tRNA(Trp). ATP + L-Tryptophan + tRNA(Trp) <=> AMP + Diphosphate + L-Tryptophanyl-tRNA(Trp) (R03664, EC 6.1.1.2). Catalysed by tryptophanyl-tRNA synthetase: Patl_0658.
- L-Valine => L-Valyl-tRNA(Val). ATP + L-Valine + tRNA(Val) <=> AMP + Diphosphate + L-Valyl-tRNA(Val) (R03665, EC 6.1.1.9). Catalysed by valyl-tRNA synthetase: Patl_3564.
- L-Aspartate => L-Aspartyl-tRNA(Asp). tRNA(Asp) + L-Aspartate + ATP <=> L-Aspartyl-tRNA(Asp) + Diphosphate + AMP (R05577, EC 6.1.1.12). Catalysed by aspartyl-tRNA synthetase: Patl_2948.
- L-Glutamate => L-Glutamyl-tRNA(Glu). tRNA(Glu) + L-Glutamate + ATP <=> L-Glutamyl-tRNA(Glu) + Diphosphate + AMP (R05578, EC 6.1.1.17). Catalysed by glutamyl-tRNA synthetase: Patl_2919.
- L-Serine => L-Seryl-tRNA(Sec). ATP + L-Serine + tRNA(Sec) <=> AMP + Diphosphate + L-Seryl-tRNA(Sec) (R08218, EC 6.1.1.11). Catalysed by seryl-tRNA synthetase: Patl_2456.

Other genes on the map:
- Patl_R0002: tRNA-Ala [K14218]
- Patl_R0009: tRNA-Ala [K14218]
- Patl_R0017: tRNA-Ala [K14218]
- Patl_R0024: tRNA-Ala [K14218]
- Patl_R0056: tRNA-Ala [K14218]
- Patl_R0082: tRNA-Ala [K14218]
- Patl_R0007: tRNA-Arg [K14219]
- Patl_R0064: tRNA-Arg [K14219]
- Patl_R0065: tRNA-Arg [K14219]
- Patl_R0067: tRNA-Arg [K14219]
- Patl_R0070: tRNA-Arg [K14219]
- Patl_R0062: tRNA-Asn [K14220]
- Patl_R0063: tRNA-Asn [K14220]
- Patl_R0038: tRNA-Asp [K14221]
- Patl_R0039: tRNA-Asp [K14221]
- Patl_R0040: tRNA-Asp [K14221]
- Patl_R0043: tRNA-Cys [K14222]
- Patl_R0048: tRNA-Gln [K14223]
- Patl_R0051: tRNA-Gln [K14223]
- Patl_R0052: tRNA-Gln [K14223]
- Patl_R0053: tRNA-Glu [K14224]
- Patl_R0054: tRNA-Glu [K14224]
- Patl_R0055: tRNA-Glu [K14224]
- Patl_R0044: tRNA-Gly [K14225]
- Patl_R0072: tRNA-Gly [K14225]
- Patl_R0073: tRNA-Gly [K14225]
- Patl_R0076: tRNA-Gly [K14225]
- Patl_R0069: tRNA-His [K14226]
- Patl_R0003: tRNA-Ile [K14227]
- Patl_R0010: tRNA-Ile [K14227]
- Patl_R0018: tRNA-Ile [K14227]
- Patl_R0025: tRNA-Ile [K14227]
- Patl_R0081: tRNA-Ile [K14227]
- Patl_R0030: tRNA-Leu [K14228]
- Patl_R0042: tRNA-Leu [K14228]
- Patl_R0050: tRNA-Leu [K14228]
- Patl_R0068: tRNA-Leu [K14228]
- Patl_R0074: tRNA-Leu [K14228]
- Patl_R0060: tRNA-Lys [K14229]
- Patl_R0061: tRNA-Lys [K14229]
- Patl_R0022: tRNA-Met [K14230]
- Patl_R0031: tRNA-Met [K14230]
- Patl_R0036: tRNA-Met [K14230]
- Patl_R0037: tRNA-Met [K14230]
- Patl_R0049: tRNA-Met [K14230]
- Patl_R0006: tRNA-Phe [K14231]
- Patl_R0034: tRNA-Pro [K14232]
- Patl_R0071: tRNA-Pro [K14232]
- Patl_R0015: tRNA-Ser [K14233]
- Patl_R0045: tRNA-Ser [K14233]
- Patl_R0046: tRNA-Ser [K14233]
- Patl_R0066: tRNA-Ser [K14233]
- Patl_R0075: tRNA-Thr [K14234]
- Patl_R0078: tRNA-Thr [K14234]
- Patl_R0084: tRNA-Thr [K14234]
- Patl_R0013: tRNA-Trp [K14235]
- Patl_R0029: tRNA-Trp [K14235]
- Patl_R0077: tRNA-Tyr [K14236]
- Patl_R0047: tRNA-Val [K14237]
- Patl_R0057: tRNA-Val [K14237]
- Patl_R0058: tRNA-Val [K14237]
- Patl_R0059: tRNA-Val [K14237]
